MapMan bin: Cell cycle organisation > mitosis and meiosis > meiotic recombination > meiotic exit
Species: Arabidopsis thaliana
Database: MapMan bin assignment (PLAZA 5.0)
Identifier: 13.3.5.6
Parent bin: Cell cycle organisation > mitosis and meiosis > meiotic recombination
Child terms with annotated genes: Cell cycle organisation > mitosis and meiosis > meiotic recombination > meiotic exit > meiotic exit regulator (MS5/TDM1) (3)

Cell cycle organisation > mitosis and meiosis > meiotic recombination > meiotic exit > meiotic exit regulator (MS5/TDM1) (3):
MS5, AT3G51280, AT5G44330
